Organism: Tripterygium wilfordii
Source: MapMan bin assignment (PLAZA 5.0)

Genes assigned to this bin (3):
- TWI18G1318
- TWI12G1114
- TWI34G1235

MapMan bin: Protein modification > targeting peptide maturation > endomembrane system > SPC endoplasmic signal peptidase complex > catalytic component SEC11
Identifier: 18.11.1.1.1
Parent bin: Protein modification > targeting peptide maturation > endomembrane system > SPC endoplasmic signal peptidase complex
